A KEGG organism pathway
Organism: Aurantimicrobium minutum (Prokaryotes > Bacteria > Actinomycetota > Aurantimicrobium)
Genes are placed on KEGG's reference pathway by orthology. The organism may not use every step.
Only part of this genome's gene assignments is listed here.

## Reactions
D-Glucose 1-phosphate => dTDP-glucose. dTTP + D-Glucose 1-phosphate <=> Diphosphate + dTDP-glucose (R02328, EC 2.7.7.24). Catalysed by glucose-1-phosphate thymidylyltransferase: AUMI_11890.
dTDP-glucose => dTDP-4-oxo-6-deoxy-D-glucose. dTDP-glucose <=> dTDP-4-oxo-6-deoxy-D-glucose + H2O (R06513, EC 4.2.1.46). Catalysed by dTDP-glucose 4,6-dehydratase: AUMI_11630.

Name of this pathway: Acarbose and validamycin biosynthesis - Aurantimicrobium minutum
KEGG pathway amin00525
Class: Metabolism > Biosynthesis of other secondary metabolites
